Aminobenzoate degradation - Mycolicibacterium neoaurum NRRL B-3805
KEGG pathway myn00627
Organism: Mycolicibacterium neoaurum NRRL B-3805 (Prokaryotes > Bacteria > Actinomycetota > Mycolicibacterium)
Genes are placed on KEGG's reference pathway by orthology. The organism may not use every step.
Class: Metabolism > Xenobiotics biodegradation and metabolism

## Reactions
- Benzoyl phosphate => Benzoate. Benzoyl phosphate + H2O <=> Benzoate + Orthophosphate (R01421, EC 3.6.1.7). Catalysed by acylphosphatase: MyAD_10730.
- Parathion => Paraoxon. Parathion + [Reduced NADPH---hemoprotein reductase] + Oxygen <=> Paraoxon + [Oxidized NADPH---hemoprotein reductase] + Sulfur + H2O (R05259, EC 1.14.14.1). Catalysed by cytochrome P450 / NADPH-cytochrome P450 reductase: MyAD_18120.
- Crotonoyl-CoA => (S)-3-Hydroxybutanoyl-CoA. (S)-3-Hydroxybutanoyl-CoA <=> Crotonoyl-CoA + H2O (R03026, EC 4.2.1.17). Catalysed by enoyl-CoA hydratase: MyAD_10210, MyAD_13170, MyAD_19315, MyAD_21195.
- Thiobenzamide => Thiobenzamide S-oxide. Thiobenzamide + Oxygen + NADPH + H+ <=> Thiobenzamide S-oxide + NADP+ + H2O (R07836, EC 1.14.13.-). Catalysed by monooxygenase: MyAD_00615, MyAD_20710, MyAD_23585.
- Thiobenzamide S-oxide => Thiobenzamide S,S-dioxide. Thiobenzamide S-oxide + NADPH + H+ + Oxygen <=> Thiobenzamide S,S-dioxide + NADP+ + H2O (R07837, EC 1.14.13.-). Catalysed by monooxygenase: MyAD_00615, MyAD_20710, MyAD_23585.
- Benzonitrile => Benzamide. Benzonitrile + H2O <=> Benzamide (R05596, EC 4.2.1.84). Catalysed by nitrile hydratase subunit alpha: MyAD_04360; nitrile hydratase subunit beta: MyAD_04355.
- Benzamide => Benzoate. Benzamide + H2O <=> Benzoate + Ammonia (R05590, EC 3.5.1.4). Catalysed by amidase: amiE (MyAD_03505), MyAD_08935, MyAD_11010, MyAD_18355, MyAD_18495.

## Compounds on the reference map, across all species
Catechol; Anthranilate; Phenol; 4-Hydroxybenzoate; Benzoate; 2,3-Dihydroxybenzoate; 3,4-Dihydroxybenzoate; Benzaldehyde; Aniline; p-Benzoquinone; Benzoyl-CoA; Hydroquinone; 4-Aminobenzoate; 3-Hydroxyanthranilate; 4-Hydroxybenzaldehyde; 4-Hydroxy-3-methoxy-benzaldehyde; 4-Nitrophenol; Crotonoyl-CoA; 1,2,3-Trihydroxybenzene; (S)-3-Hydroxybutanoyl-CoA; Gallate; o-Methoxyphenol; (R)-Mandelate; (S)-Mandelate; 2-Aminophenol; alpha-Oxo-benzeneacetic acid; Phloroglucinol; 2-Maleylacetate; 4-Nitrocatechol; Anthraniloyl-CoA; 4-Hydroxyaniline; Hydroxylaminobenzene; Phenolic phosphate; Benzene-1,2,4-triol; 4-Hydroxybenzoyl-CoA; (S)-4-Hydroxymandelate; 4-Nitrophenyl phosphate; 4-Hydroxyphenylglyoxylate; 2-Pyrone-4,6-dicarboxylate; 2-Aminomuconate semialdehyde; (1E)-4-Oxobut-1-ene-1,2,4-tricarboxylate; 4-Carboxy-2-hydroxymuconate semialdehyde; 2-Amino-5-oxocyclohex-1-enecarbonyl-CoA; 3-O-Methylgallate; Benzoyl phosphate; Vanillyl alcohol; 4-Aminobenzenesulfonate; Terephthalate; Parathion; Aminoparathion; Paraoxon; Diethylthiophosphoric acid; Diethylphosphoric acid; Vanillate; 4-Carboxy-4'-sulfoazobenzene; 4-Sulfocatechol; 3-Sulfomuconate; 4-Sulfolactone; Dihydrophloroglucinol; Nitrobenzene; Nitrosobenzene; 2-Hydroxy-1,4-benzoquinone; (R)-Mandelamide; 1,4-Cyclohexanedione; Benzonitrile; Benzamide; Syringic acid; 3-Nitrophenol; 3-Hydroxyaminophenol; Aminohydroquinone; Phenylboronic acid; o-Nitrobenzoate; o-Hydroxylaminobenzoate; Cyclopropanecarboxylate; Cyclopropanecarboxyl-CoA; 3-Hydroxy-5-oxohexanoate; 3-Hydroxy-5-oxohexanoyl-CoA; Thiobenzamide; Thiobenzamide S-oxide; Thiobenzamide S,S-dioxide; 5-Carboxyvanillic acid; 4-Carboxy-2-hydroxy-6-methoxy-6-oxohexa-2,4-dienoate; 5,5'-Dehydrodivanillate; 2,2',3-Trihydroxy-3'-methoxy-5,5'-dicarboxybiphenyl; 4-[2-(5-Carboxy-2-hydroxy-3-methoxyphenyl)-2-oxoethylidene]-2-hydroxy-2-pentenedioate; 4-Aminocatechol

## Related pathways
- Benzoate degradation; Tryptophan metabolism
